Pathway: Biosynthesis of unsaturated fatty acids - Spirosoma rhododendri
KEGG pathway srho01040
Organism: Spirosoma rhododendri (Prokaryotes > Bacteria > Bacteroidota > Spirosoma)
The steps and any description are KEGG's general ones. This genome's genes are matched to them by orthology.
Class: Metabolism > Lipid metabolism

## Reactions
  Palmitoyl-CoA => Hexadecanoic acid. Palmitoyl-CoA + H2O <=> CoA + Hexadecanoic acid (R01274, EC 3.1.2.2, 3.1.2.-). Catalysed by acyl-CoA thioesterase I: HH216_01920.
  Octadecanoyl-[acyl-carrier protein] => Oleoyl-[acyl-carrier protein]. Octadecanoyl-[acyl-carrier protein] + 2 Reduced ferredoxin + Oxygen + 2 H+ <=> Oleoyl-[acyl-carrier protein] + 2 Oxidized ferredoxin + 2 H2O (R03370, EC 1.14.19.2). Catalysed by acyl-[acyl-carrier protein] desaturase: HH216_09685.
  Stearoyl-CoA => Oleoyl-CoA. Stearoyl-CoA + 2 Ferrocytochrome b5 + Oxygen + 2 H+ <=> Oleoyl-CoA + 2 Ferricytochrome b5 + 2 H2O (R02222, EC 1.14.19.1). Catalysed by stearoyl-CoA desaturase (Delta-9 desaturase): HH216_03060, HH216_20750, HH216_24840.
  Palmitoyl-CoA => Palmitoleoyl-CoA. Palmitoyl-CoA + 2 Ferrocytochrome b5 + Oxygen + 2 H+ <=> Palmitoleoyl-CoA + 2 Ferricytochrome b5 + 2 H2O (R12173, EC 1.14.19.1). Catalysed by stearoyl-CoA desaturase (Delta-9 desaturase): HH216_03060, HH216_20750, HH216_24840.
